Clusters of the STRING functional association network
Organism: Auxenochlorella protothecoides
Each line gives the genes, then the name.

F751_4289, F751_2974, F751_2975, F751_2983, F751_0321, F751_3324, F751_3475, F751_1023, F751_5997, F751_2914, F751_5833, F751_5836, F751_6824, F751_6826, F751_3033, F751_3108, F751_3127, F751_3132, F751_2292, F751_3742, F751_3764, F751_1974, F751_3947, F751_3972, F751_5968, F751_2563, F751_2580, F751_1469, F751_3673, F751_6290, F751_4792, F751_4855, F751_4856, F751_4908, F751_2143, F751_2161, F751_6616, F751_2039, F751_1141, F751_4585, F751_4591, F751_1219, F751_5684, F751_6980, F751_5339, F751_6345, F751_6320 -> Mixed, incl. Clathrin coat, and Retromer complex
F751_2974, F751_2975, F751_2983, F751_3324, F751_3475, F751_1023, F751_2914, F751_5833, F751_5836, F751_6824, F751_6826, F751_3033, F751_3108, F751_3127, F751_2292, F751_3742, F751_3764, F751_1974, F751_3947, F751_3972, F751_5968, F751_2563, F751_2580, F751_3673, F751_4792, F751_4855, F751_4856, F751_4908, F751_2143, F751_2161, F751_2039, F751_4585, F751_4591, F751_1219, F751_5684, F751_6980, F751_6320 -> Mixed, incl. Clathrin coat, and trans-Golgi Network Vesicle Budding
F751_2974, F751_2975, F751_2983, F751_3475, F751_1023, F751_2914, F751_5833, F751_5836, F751_6826, F751_3033, F751_3108, F751_3742, F751_3764, F751_1974, F751_3947, F751_3972, F751_5968, F751_2563, F751_3673, F751_4792, F751_4856, F751_4908, F751_2143, F751_2161, F751_2039, F751_4591, F751_1219, F751_6980, F751_6320 -> Clathrin coat, and Receptor-mediated endocytosis
F751_2974, F751_2975, F751_2983, F751_3475, F751_1023, F751_2914, F751_6826, F751_3033, F751_3108, F751_3742, F751_3764, F751_1974, F751_3947, F751_3972, F751_5968, F751_2563, F751_3673, F751_2143, F751_2161, F751_2039, F751_4591, F751_1219, F751_6980, F751_6320 -> Clathrin coat, and AP-4 adaptor complex
F751_2983, F751_3475, F751_1023, F751_3108, F751_3764, F751_3947, F751_3972, F751_2563, F751_3673, F751_4591, F751_1219, F751_6980 -> Mixed, incl. LDL clearance, and ENTH domain
F751_2983, F751_3475, F751_3764, F751_3947, F751_3673 -> AP-2 adaptor complex, and AP complex subunit beta
F751_2914, F751_3742, F751_1974, F751_2143, F751_2161, F751_2039, F751_6320 -> AP-type membrane coat adaptor complex
F751_3324, F751_6824, F751_3127, F751_4855, F751_4585, F751_5684 -> Dynamin, GTPase, and Cell division protein FtsZ
F751_0321, F751_3132, F751_6616, F751_5339, F751_6345 -> Retromer complex
F751_4271, F751_2981, F751_3335, F751_1027, F751_3882, F751_6840, F751_1254, F751_3174, F751_2334, F751_2339, F751_2372, F751_6092, F751_0549, F751_2494, F751_1431, F751_3657, F751_2222, F751_0616, F751_0764, F751_1191, F751_0271, F751_6379, F751_3522, F751_4311, F751_6566, F751_1615, F751_5763 -> Mixed, incl. Ubiquitin conjugating enzyme activity, and Ubiquitin homologues
F751_4214, F751_6813, F751_2324, F751_3755, F751_0755, F751_1531 -> Mixed, incl. Transcription factor RKD-like, and PGAP1-like protein
F751_4271, F751_3882, F751_6840, F751_1254, F751_3174, F751_2334, F751_2339, F751_2372, F751_6092, F751_2494, F751_1431, F751_3657, F751_2222, F751_0616, F751_0764, F751_1191, F751_0271, F751_3522, F751_4311, F751_1615 -> Ubiquitin conjugating enzyme activity, and Ubiquitin homologues
F751_0095, F751_5537, F751_5551, F751_2915, F751_1350, F751_4197, F751_6195, F751_6280, F751_4703, F751_4785, F751_4911, F751_2224, F751_0723, F751_4434, F751_4581, F751_1197, F751_4119, F751_5609, F751_3686 -> Endosomal Sorting Complex Required For Transport (ESCRT), and BRO1 domain
F751_5537, F751_5551, F751_2915, F751_1350, F751_6195, F751_6280, F751_4703, F751_4785, F751_2224, F751_0723, F751_4581, F751_1197, F751_4119, F751_5609 -> Endosomal Sorting Complex Required For Transport (ESCRT)
F751_5537, F751_5551, F751_6280, F751_4119, F751_5609 -> Multivesicular body, and Vps4 C terminal oligomerisation domain
F751_4271, F751_3882, F751_6840, F751_1254, F751_2334, F751_6092, F751_0616, F751_0271, F751_3522, F751_4311, F751_1615 -> Ubiquitin conjugating enzyme activity, and Ubiquitin conjugating enzyme complex
F751_2915, F751_6195, F751_0723, F751_4581, F751_1197 -> Snf8/Vps36 family, and Endosomal Sorting Complex Required For Transport (ESCRT)
F751_4293, F751_6732, F751_0423, F751_3322, F751_3429, F751_3432, F751_3434, F751_1018, F751_1100, F751_5121, F751_3138, F751_2385, F751_1747, F751_1983, F751_0556, F751_0604, F751_2491, F751_1437, F751_3615, F751_3626, F751_6230, F751_6238, F751_6253, F751_6288, F751_4646, F751_4872, F751_2108, F751_6644, F751_1139, F751_4468, F751_4513, F751_4514, F751_4594, F751_4149, F751_5395, F751_5408, F751_5412, F751_5947, F751_5152, F751_6937, F751_3826, F751_3827, F751_0977, F751_6382, F751_0800, F751_4351, F751_1610, F751_1672 -> Mixed, incl. Autophagy - other, and Reticulophagy
F751_4293, F751_6732, F751_0423, F751_3322, F751_3429, F751_3432, F751_3434, F751_1100, F751_5121, F751_3138, F751_2385, F751_1983, F751_0556, F751_0604, F751_2491, F751_1437, F751_3626, F751_6253, F751_6288, F751_4646, F751_2108, F751_6644, F751_1139, F751_4513, F751_4514, F751_4594, F751_4149, F751_5395, F751_5408, F751_5412, F751_5947, F751_5152, F751_6937, F751_3826, F751_3827, F751_0977, F751_6382, F751_0800, F751_4351, F751_1610, F751_1672 -> Mixed, incl. Autophagy - other, and Reticulophagy
F751_4293, F751_6732, F751_0423, F751_3322, F751_3432, F751_3434, F751_1100, F751_5121, F751_3138, F751_2385, F751_1983, F751_0556, F751_0604, F751_1437, F751_3626, F751_6253, F751_4646, F751_2108, F751_6644, F751_1139, F751_4513, F751_4514, F751_4594, F751_4149, F751_5395, F751_5412, F751_6937, F751_3826, F751_3827, F751_0977, F751_6382 -> Autophagy - other, and Reticulophagy
F751_4293, F751_0423, F751_3322, F751_3432, F751_3434, F751_1100, F751_5121, F751_3138, F751_1983, F751_0604, F751_1437, F751_3626, F751_6253, F751_4646, F751_2108, F751_6644, F751_1139, F751_4513, F751_4514, F751_4594, F751_4149, F751_5412, F751_6937, F751_3826, F751_3827, F751_0977 -> Autophagy - other, and Reticulophagy
F751_3322, F751_3434, F751_1100, F751_5121, F751_3138, F751_0604, F751_3626, F751_6253, F751_4646, F751_2108, F751_6644, F751_4513, F751_4514, F751_4149 -> Autophagy - other, and Isopeptide bond
F751_4271, F751_6092, F751_0616, F751_0271, F751_4311 -> Mixed, incl. Ubiquitin activating enzyme activity, and Ubiquitin conjugating enzyme complex
F751_3322, F751_0604, F751_3626, F751_6253, F751_6644, F751_4514 -> Autophagy of nucleus, and Isopeptide bond
F751_1100, F751_3138, F751_4646, F751_2108, F751_4149 -> Phosphatidylinositol 3-kinase complex, class III, type I, and Dimeric alpha-beta barrel
F751_0423, F751_1983, F751_1139, F751_5412, F751_0977 -> TOR complex, and Autophagosome
F751_6732, F751_2385, F751_0556, F751_5395, F751_6382 -> Chloride channel, core, and Regulation of proton transport
F751_3429, F751_2491, F751_6288, F751_5408, F751_5947, F751_5152, F751_4351, F751_1610 -> Synthesis of PIPs at the late endosome membrane, and BEACH domain
F751_1018, F751_1747, F751_3615, F751_6230, F751_4468 -> Protein ufmylation
F751_0068, F751_2943, F751_2991, F751_0360, F751_3425, F751_3451, F751_0213, F751_1409, F751_3146, F751_3147, F751_1688, F751_1778, F751_6130, F751_3977, F751_3005, F751_1501, F751_3630, F751_2652, F751_2657, F751_2685, F751_0774, F751_4958, F751_2021, F751_1318, F751_4601, F751_1160, F751_6052, F751_4126, F751_5176, F751_5238, F751_1541, F751_5290, F751_5496 -> Mixed, incl. Insulin receptor recycling, and Transmembrane amino acid transporter protein
F751_2991, F751_3425, F751_3451, F751_0213, F751_1409, F751_3146, F751_3147, F751_1688, F751_1778, F751_3977, F751_3005, F751_2652, F751_2657, F751_2685, F751_4958, F751_2021, F751_1318, F751_1160, F751_4126, F751_5176, F751_5496 -> Insulin receptor recycling, and Transmembrane amino acid transporter protein
F751_2991, F751_3425, F751_3451, F751_1409, F751_3146, F751_3147, F751_1688, F751_3977, F751_3005, F751_2657, F751_2685, F751_4958, F751_2021, F751_1318, F751_1160, F751_5176 -> Insulin receptor recycling
F751_2991, F751_3451, F751_1409, F751_3146, F751_3147, F751_3977, F751_3005, F751_2657, F751_2685, F751_4958, F751_1160 -> Proton-transporting V-type ATPase complex
F751_3451, F751_1409, F751_3977, F751_2657, F751_4958 -> Proton-transporting V-type ATPase, V1 domain, and Zinc ion homeostasis
F751_0068, F751_0360, F751_6130, F751_1501, F751_3630, F751_0774, F751_4601, F751_6052, F751_5238, F751_1541, F751_5290 -> Mixed, incl. Peptidase S26, and Post-translational protein targeting to membrane, translocation
F751_0360, F751_6130, F751_3630, F751_0774, F751_6052, F751_5290 -> Peptidase S26, and BipA, domain V
F751_0068, F751_1501, F751_4601, F751_5238, F751_1541 -> Post-translational protein targeting to membrane, translocation, and Sec62/Sec63 complex
F751_6888, F751_3101, F751_3189, F751_6039, F751_0543, F751_2634, F751_4695, F751_2171, F751_2175, F751_2177, F751_6650, F751_1265, F751_1208, F751_1209, F751_5685, F751_5273, F751_6346, F751_3689 -> Mixed, incl. Positive regulation of GTPase activity, and Ysc84 actin-binding domain
F751_6888, F751_3101, F751_3189, F751_6039, F751_1265, F751_5273, F751_6346 -> Rab-GAP-TBC domain, and Mitochondrial carrier protein
F751_0543, F751_2634, F751_4695, F751_2175, F751_2177, F751_6650, F751_1208, F751_1209 -> Mixed, incl. Arf GTPase activating protein, and Ysc84 actin-binding domain
